Peptidoglycan biosynthesis in Desulfonatronospira thiodismutans ASO3-1

Class: Cell wall biogenesis. Proteins placed by automatic annotation (unreviewed entries).

Member: D-alanine--D-alanine ligase (EC 6.3.2.4). Genes: ddl (Dthio_PD3048, D6SLQ8)
  2 D-alanine + ATP = D-alanyl-D-alanine + ADP + phosphate + H(+) [RHEA:11224]
Member: UDP-N-acetylmuramate dehydrogenase (EC 1.3.1.98). Genes: murB (Dthio_PD0277, D6SUI3)
  UDP-N-acetyl-alpha-D-muramate + NADP(+) = UDP-N-acetyl-3-O-(1-carboxyvinyl)-alpha-D-glucosamine + NADPH + H(+) [RHEA:12248]
Member: UDP-N-acetylmuramoyl-L-alanine--D-glutamate ligase (EC 6.3.2.9). Genes: murD (Dthio_PD0273, D6SUH9)
  UDP-N-acetyl-alpha-D-muramoyl-L-alanine + D-glutamate + ATP = UDP-N-acetyl-alpha-D-muramoyl-L-alanyl-D-glutamate + ADP + phosphate + H(+) [RHEA:16429]
Member: UDP-N-acetylglucosamine 1-carboxyvinyltransferase (EC 2.5.1.7). Genes: murA (Dthio_PD2624, D6SKK4)
  phosphoenolpyruvate + UDP-N-acetyl-alpha-D-glucosamine = UDP-N-acetyl-3-O-(1-carboxyvinyl)-alpha-D-glucosamine + phosphate [RHEA:18681]
Member: UDP-N-acetylmuramate--L-alanine ligase (EC 6.3.2.8). Genes: murC (Dthio_PD0276, D6SUI2)
  UDP-N-acetyl-alpha-D-muramate + L-alanine + ATP = UDP-N-acetyl-alpha-D-muramoyl-L-alanine + ADP + phosphate + H(+) [RHEA:23372]
Member: UDP-N-acetylmuramoyl-L-alanyl-D-glutamate--2,6-diaminopimelate ligase (EC 6.3.2.13). Genes: murE (Dthio_PD0270, D6SUH6)
  UDP-N-acetyl-alpha-D-muramoyl-L-alanyl-D-glutamate + meso-2,6-diaminopimelate + ATP = UDP-N-acetyl-alpha-D-muramoyl-L-alanyl-gamma-D-glutamyl-meso-2,6-diaminopimelate + ADP + phosphate + H(+) [RHEA:23676]
Member: peptidoglycan glycosyltransferase (EC 2.4.99.28). Genes: mtgA (Dthio_PD3659, D6SJZ9), rodA (Dthio_PD0936, D6SSD5), Dthio_PD1155 (D6ST00)
  [GlcNAc-(1->4)-Mur2Ac(oyl-L-Ala-gamma-D-Glu-L-Lys-D-Ala-D-Ala)](n)-di-trans,octa-cis-undecaprenyl diphosphate + beta-D-GlcNAc-(1->4)-Mur2Ac(oyl-L-Ala-gamma-D-Glu-L-Lys-D-Ala-D-Ala)-di-trans,octa-cis-undecaprenyl diphosphate = [GlcNAc-(1->4)-Mur2Ac(oyl-L-Ala-gamma-D-Glu-L-Lys-D-Ala-D-Ala)](n+1)-di-trans,octa-cis-undecaprenyl diphosphate + di-trans,octa-cis-undecaprenyl diphosphate + H(+) [RHEA:23708]
Member: UDP-N-acetylmuramoyl-tripeptide--D-alanyl-D-alanine ligase (EC 6.3.2.10). Genes: murF (Dthio_PD0271, D6SUH7)
  D-alanyl-D-alanine + UDP-N-acetyl-alpha-D-muramoyl-L-alanyl-gamma-D-glutamyl-meso-2,6-diaminopimelate + ATP = UDP-N-acetyl-alpha-D-muramoyl-L-alanyl-gamma-D-glutamyl-meso-2,6-diaminopimeloyl-D-alanyl-D-alanine + ADP + phosphate + H(+) [RHEA:28374]
Member: phospho-N-acetylmuramoyl-pentapeptide-transferase (EC 2.7.8.13). Genes: mraY (Dthio_PD0272, D6SUH8)
  UDP-N-acetyl-alpha-D-muramoyl-L-alanyl-gamma-D-glutamyl-meso-2,6-diaminopimeloyl-D-alanyl-D-alanine + di-trans,octa-cis-undecaprenyl phosphate = di-trans,octa-cis-undecaprenyl diphospho-N-acetyl-alpha-D-muramoyl-L-alanyl-D-glutamyl-meso-2,6-diaminopimeloyl-D-alanyl-D-alanine + UMP [RHEA:28386]
Member: undecaprenyldiphospho-muramoylpentapeptide beta-N-acetylglucosaminyltransferase (EC 2.4.1.227). Genes: murG (Dthio_PD0275, D6SUI1)
  di-trans,octa-cis-undecaprenyl diphospho-N-acetyl-alpha-D-muramoyl-L-alanyl-D-glutamyl-meso-2,6-diaminopimeloyl-D-alanyl-D-alanine + UDP-N-acetyl-alpha-D-glucosamine = di-trans,octa-cis-undecaprenyl diphospho-[N-acetyl-alpha-D-glucosaminyl-(1->4)]-N-acetyl-alpha-D-muramoyl-L-alanyl-D-glutamyl-meso-2,6-diaminopimeloyl-D-alanyl-D-alanine + UDP + H(+) [RHEA:31227]
Other members. Genes: Dthio_PD2048 (D6SPK0), murJ (Dthio_PD0994, D6SSJ2), Dthio_PD1315 (D6STG0)
